A KEGG organism pathway
Organism: Ligilactobacillus salivarius CECT 5713 (Prokaryotes > Bacteria > Bacilli > Ligilactobacillus)
Genes are placed on KEGG's reference pathway by orthology. The organism may not use every step.

## Genes
HN6_00997: Undecaprenyl-phosphate alpha-N-acetylglucosaminephosphotransferase [K02851; EC 2.7.8.33, 2.7.8.35]

Name of this pathway: O-Antigen repeat unit biosynthesis - Ligilactobacillus salivarius CECT 5713
KEGG pathway lsi00542
Class: Metabolism > Glycan biosynthesis and metabolism

O-antigen is a repetitive glycan polymer synthesized as the most variable part in the lipopolysaccharide (LPS) biosynthesis (map00541). Structural diversity of O-antigen repeat units results from genetic diversity as summarized here for completely sequenced Escherichia coli genomes, many of which are for pathogenic strains.
